Organism: Medicago truncatula
Source: MapMan bin assignment (PLAZA 5.0)

Genes assigned to this bin (1):
- Medtr4g105700

MapMan bin: Protein biosynthesis > ribosome biogenesis > small ribosomal subunit (SSU) > SSU processome > pre-40S ribosomal subunit nuclear assembly > UtpB module > assembly factor (TOZ)
Identifier: 17.1.3.2.1.3.4
Parent bin: Protein biosynthesis > ribosome biogenesis > small ribosomal subunit (SSU) > SSU processome > pre-40S ribosomal subunit nuclear assembly > UtpB module
